# Protein biosynthesis > translation initiation > Pre-Initiation Complex (PIC) module > eIF3 mRNA-to-PIC binding complex > component eIF3i

Organism: Glycine max
Source: MapMan bin assignment (PLAZA 5.0)

Genes assigned to this bin (3):
- LOC100781100 (eukaryotic translation initiation factor 3 subunit I)
- LOC100819486 (eukaryotic translation initiation factor 3 subunit I)
- LOC100793485 (eukaryotic translation initiation factor 3 subunit I)

Identifier: 17.4.1.3.9
Parent bin: Protein biosynthesis > translation initiation > Pre-Initiation Complex (PIC) module > eIF3 mRNA-to-PIC binding complex
